L-isoleucine biosynthesis in Bipolaris maydis C5

Class: Amino-acid biosynthesis. Proteins placed by automatic annotation (unreviewed entries).

Sub-pathway: 2-oxobutanoate from L-threonine
Step 1 of 1: threonine ammonia-lyase (EC 4.3.1.19). Genes: COCHEDRAFT_1195107 (M2UPD1)
  L-threonine = 2-oxobutanoate + NH4(+) [RHEA:22108]

Sub-pathway: L-isoleucine from 2-oxobutanoate
Step 1 of 4: acetolactate synthase (EC 2.2.1.6). Genes: COCHEDRAFT_1141816 (M2SVX9)
  2 pyruvate + H(+) = (2S)-2-acetolactate + CO2 [RHEA:25249]
Step 2 of 4: ketol-acid reductoisomerase (NADP(+)) (EC 1.1.1.86); ketol-acid reductoisomerase [NAD(P)(+)] (EC 1.1.1.383). Genes: COCHEDRAFT_1192888 (M2V0U0)
  (2R)-2,3-dihydroxy-3-methylbutanoate + NADP(+) = (2S)-2-acetolactate + NADPH + H(+) [RHEA:22068]
  (2R,3R)-2,3-dihydroxy-3-methylpentanoate + NADP(+) = (S)-2-ethyl-2-hydroxy-3-oxobutanoate + NADPH + H(+) [RHEA:13493]
Step 3 of 4: dihydroxy-acid dehydratase (EC 4.2.1.9). Genes: COCHEDRAFT_1172861 (M2T623)
  (2R)-2,3-dihydroxy-3-methylbutanoate = 3-methyl-2-oxobutanoate + H2O [RHEA:24809]
  (2R,3R)-2,3-dihydroxy-3-methylpentanoate = (S)-3-methyl-2-oxopentanoate + H2O [RHEA:27694]
Step 3 of 4: dihydroxy-acid dehydratase (EC 4.2.1.9). Genes: COCHEDRAFT_1142065 (M2TPG8)
  (2R,3R)-2,3-dihydroxy-3-methylpentanoate = (S)-3-methyl-2-oxopentanoate + H2O [RHEA:27694]
  (2R)-2,3-dihydroxy-3-methylbutanoate = 3-methyl-2-oxobutanoate + H2O [RHEA:24809]

Not placed at a step:
Other members. Genes: COCHEDRAFT_1200339 (M2VCJ1)
